Organism: Spiribacter vilamensis. Proteins placed by automatic annotation (unreviewed entries).

Member: tRNA (guanine(46)-N(7))-methyltransferase (EC 2.1.1.33). Genes: trmB (EV698_1629, A0A4Q8D1Y0)
  guanosine(46) in tRNA + S-adenosyl-L-methionine = N(7)-methylguanosine(46) in tRNA + S-adenosyl-L-homocysteine [RHEA:42708]

Pathway: N(7)-methylguanine-tRNA biosynthesis (trna modification) in Spiribacter vilamensis.
